Strigolactone signaling

Organism: Eragrostis tef
Source: Plant Reactome R-ETE-5654828; GO: response to strigolactone (GO:1902347)

Inferred computationally, by protein orthology, from the curated rice pathway; names of forms and residue numbers follow that pathway's proteins.

Part of: Hormone signaling, transport, and metabolism; Shoot gravitropism: development, growth, and architecture of shoot in response to gravity
Sub-pathways:
- Strigolactone biosynthesis

Steps (the source gives no order; links and order are inferred where one step's product is used by another):

(1) DWARF3 (D3) [nucleoplasm]->D53/D3 complex [nucleoplasm]
Inputs: Homologues of DWARF3 (D3) + Homologues of DWARF53 (D53)
Outputs: D53/D3 complex
Compartment: nucleoplasm
Where:
  Homologues of DWARF3 (D3) = any of Et_2A_018321, Et_2B_020421
  Homologues of DWARF53 (D53) = any of Et_10A_001365, Et_6A_046201, Et_10B_003489
  D53/D3 complex = complex of Homologues of DWARF3 (D3), Homologues of DWARF53 (D53)
Follows, from another pathway: Expression of DWARF3 (in Strigolactone-mediated axillary bud dormancy and suppression of tillering)
Next: step 2, step 4

(2) Formation of D53 repressor complex
Inputs: D53/D3 complex + TPL/TPR
Outputs: D3/D53/TPR:TPL complex
Compartment: nucleoplasm
Where:
  TPL/TPR = any of Homologues of TPL/TPR1 (Os01g0254100), Homologues of TPL/TPR2, Homologues of TPR3 (LOC_Os03g14980)
  Homologues of TPL/TPR1 (Os01g0254100) = any of Et_3B_030386, Et_3A_026015
  Homologues of TPL/TPR2 = any of Et_8B_059318, Et_8A_056953
  Homologues of TPR3 (LOC_Os03g14980) = any of Et_4B_039024, Et_4A_034863
  D3/D53/TPR:TPL complex = complex of TPL/TPR, D53/D3 complex

(3) Strigolactone (SL) binds to its receptor D14
Inputs: Homologues of DWARF14 (D14) + strigolactone
Outputs: Strigolactone D14 complex
Compartment: nucleoplasm
Where:
  Homologues of DWARF14 (D14) = any of Et_4A_034618, Et_4B_039869
  Strigolactone D14 complex = complex of strigolactone, Homologues of DWARF14 (D14)
Next: step 4

(4) Ubiquitination of D53 in response to SL availability.
Inputs: Ubiquitination complex + E2 + D53/D3 complex + Strigolactone D14 complex
Outputs: D53/Ubiquitination complex
Compartment: nucleoplasm
Where:
  E2 = any of Homologues of E2, Homologues of E2 like
  Homologues of E2 = any of Et_3A_026818, Et_3B_031206
  Homologues of E2 like = any of Et_2B_020688, Et_2A_016668
  D53/Ubiquitination complex = complex of Homologues of DWARF3 (D3), Homologues of DWARF53 (D53), Ubiquitination complex, E2
Next: step 5

(5) proteosome mediated degradation of D53
Inputs: D53/Ubiquitination complex
Outputs: proteosome mediated degraded D53
Compartment: nucleoplasm

(6) Transcription of IPA1
Outputs: Homologues of IPA1 (SPL14)
Compartment: nucleoplasm
Negative regulators: Homologues of DWARF53 (D53)
Where:
  Homologues of IPA1 (SPL14) = any of Et_8A_057485, Et_8B_060601

Members (sub-pathways included) (32): Et_10A_001365, Et_10B_003489, Et_1A_007648, Et_1B_012460, Et_2A_016668, Et_2A_018321, Et_2B_020421, Et_2B_020688, Et_3A_024746, Et_3A_024960, Et_3A_026015, Et_3A_026818, Et_3B_029145, Et_3B_029350, Et_3B_029351, Et_3B_030386, Et_3B_031206, Et_4A_034618, Et_4A_034863, Et_4B_039024, Et_4B_039869, Et_6A_046201, Et_6A_046805, Et_6A_047545, Et_6B_048861, Et_7A_052383, Et_7B_055035, Et_8A_056501, Et_8A_056953, Et_8A_057485, Et_8B_059318, Et_8B_060601